Threonine biosynthesis in Oscillatoria nigro-viridis PCC 7112

Genome GCF_000317475.1 (Cyanobacteriota); 2 of 3 orthologous groups present.

- ThrB, Homoserine kinase (COG0083; EC 2.7.1.39): OSC7112_RS14195 (WP_015176540.1, 336 aa)
- ThrC, Threonine synthase (COG0498; EC 4.2.3.1): OSC7112_RS19275 (WP_015177475.1, 374 aa), OSC7112_RS28710 (WP_015179187.1, 432 aa)
Not found in this genome: SrkA (COG2334)
